One subsystem of AGORA2 Escherichia coli ERR2221214, a genome-scale metabolic model of Escherichia coli ERR2221214, version 2.01: 446 reactions (part 2 of 2).

reaction | equation | compartment | EC | gene rule | PMID
Glycerol diffusion extracellular to periplasm | Glycerol [extracellular space] <=> Glycerol [periplasm] | several | - | - | -
Glycerol Transport via Channel, periplasmatic | Glycerol [cytosol] <=> Glycerol [periplasm] | several | - | - | -
Glycyl-L-glutamine diffusion extracellular to periplasm | Glycyl-L-glutamine [extracellular space] <=> Glycyl-L-glutamine [periplasm] | several | - | - | -
Glycyl-L-glutamine transport via ABC system, periplasmatic | ATP [cytosol] + Glycyl-L-glutamine [periplasm] + H2O [cytosol] => ADP [cytosol] + Glycyl-L-glutamine [cytosol] + H+ [cytosol] + phosphate [cytosol] | several | - | - | -
Glycyl-L-glutamate diffusion extracellular to periplasm | Glycyl-L-glutamate [extracellular space] <=> Glycyl-L-glutamate [periplasm] | several | - | - | -
Glycyl-L-glutamate transport via ABC system, periplasmatic | ATP [cytosol] + Glycyl-L-glutamate [periplasm] + H2O [cytosol] => ADP [cytosol] + Glycyl-L-glutamate [cytosol] + H+ [cytosol] + phosphate [cytosol] | several | - | - | -
Glycylleucine diffusion extracellular to periplasm | Glycylleucine [extracellular space] <=> Glycylleucine [periplasm] | several | - | - | -
Transport of Glycylleucine by the Apical Pept1 Amino Acid Transporters, periplasmatic | Glycylleucine [periplasm] + H+ [periplasm] => Glycylleucine [cytosol] + H+ [cytosol] | several | - | - | -
Glycyl-L-methionine diffusion extracellular to periplasm | Glycyl-L-methionine [extracellular space] <=> Glycyl-L-methionine [periplasm] | several | - | - | -
Glycyl-L-methionine transport via ABC system, periplasmatic | ATP [cytosol] + Glycyl-L-methionine [periplasm] + H2O [cytosol] => ADP [cytosol] + Glycyl-L-methionine [cytosol] + H+ [cytosol] + phosphate [cytosol] | several | - | - | -
Glycylphenylalanine diffusion extracellular to periplasm | Glycylphenylalanine [extracellular space] <=> Glycylphenylalanine [periplasm] | several | - | - | -
Glycyl-L-phenylalanine transport via ABC system, periplasmatic | ATP [cytosol] + Glycylphenylalanine [periplasm] + H2O [cytosol] => ADP [cytosol] + Glycylphenylalanine [cytosol] + H+ [cytosol] + phosphate [cytosol] | several | - | - | -
Glycylproline diffusion extracellular to periplasm | Glycylproline [extracellular space] <=> Glycylproline [periplasm] | several | - | - | -
Glycyl-L-proline transport via ABC system, periplasmatic | ATP [cytosol] + Glycylproline [periplasm] + H2O [cytosol] => ADP [cytosol] + Glycylproline [cytosol] + H+ [cytosol] + phosphate [cytosol] | several | - | - | -
Glycyl-L-tyrosine diffusion extracellular to periplasm | Glycyl-L-tyrosine [extracellular space] <=> Glycyl-L-tyrosine [periplasm] | several | - | - | -
Glycyl-L-tyrosine transport via ABC system, periplasmatic | ATP [cytosol] + Glycyl-L-tyrosine [periplasm] + H2O [cytosol] => ADP [cytosol] + Glycyl-L-tyrosine [cytosol] + H+ [cytosol] + phosphate [cytosol] | several | - | - | -
Glycine diffusion extracellular to periplasm | Glycine [extracellular space] <=> Glycine [periplasm] | several | - | - | -
Glycine Reversible Transport via Proton Symport, periplasmatic | Glycine [periplasm] + H+ [periplasm] <=> Glycine [cytosol] + H+ [cytosol] | several | - | - | -
Guanosine diffusion extracellular to periplasm | Guanosine [extracellular space] <=> Guanosine [periplasm] | several | - | - | -
Guanosine Transport in via Proton Symport Reversible, periplasmatic | Guanosine [periplasm] + H+ [periplasm] <=> Guanosine [cytosol] + H+ [cytosol] | several | - | - | -
Water diffusion extracellular to periplasm | H2O [extracellular space] <=> H2O [periplasm] | several | - | - | -
H2O Transport via Diffusion, periplasmatic | H2O [periplasm] <=> H2O [cytosol] | several | - | - | -
hydrogen transport, periplasmatic | Hydrogen [cytosol] <=> Hydrogen [periplasm] | several | - | - | -
Hydrogen diffusion extracellular to periplasm | Hydrogen [extracellular space] <=> Hydrogen [periplasm] | several | - | - | -
Hexadecanoate (n-C16:0) diffusion extracellular to periplasm | Hexadecanoate (n-C16:0) [extracellular space] <=> Hexadecanoate (n-C16:0) [periplasm] | several | - | - | -
Hexadecanoate transport via proton symport, periplasmatic | H+ [periplasm] + Hexadecanoate (n-C16:0) [periplasm] => H+ [cytosol] + Hexadecanoate (n-C16:0) [cytosol] | several | - | - | -
hexanesulfonate diffusion extracellular to periplasm | hexanesulfonate [extracellular space] <=> hexanesulfonate [periplasm] | several | - | - | -
hexanesulfonate transport via ABC system, periplasmatic | ATP [cytosol] + H2O [cytosol] + hexanesulfonate [periplasm] => ADP [cytosol] + H+ [cytosol] + hexanesulfonate [cytosol] + phosphate [cytosol] | several | - | - | -
Mercury (Hg+2) ABC transporter, periplasmatic | ATP [cytosol] + H2O [cytosol] + Hg2+ [cytosol] => ADP [cytosol] + H+ [cytosol] + Hg2+ [periplasm] + phosphate [cytosol] | several | - | - | -
Hg2+ diffusion extracellular to periplasm | Hg2+ [extracellular space] <=> Hg2+ [periplasm] | several | - | - | -
L-histidine diffusion extracellular to periplasm | L-histidine [extracellular space] <=> L-histidine [periplasm] | several | - | - | -
L-histidine transport via ABC system, periplasmatic | ATP [cytosol] + H2O [cytosol] + L-histidine [periplasm] => ADP [cytosol] + H+ [cytosol] + L-histidine [cytosol] + phosphate [cytosol] | several | 3.6.3.21 | - | -
L-histidine reversible transport via proton symport, periplasmatic | H+ [periplasm] + L-histidine [periplasm] <=> H+ [cytosol] + L-histidine [cytosol] | several | - | - | -
Hypoxanthine diffusion extracellular to periplasm | Hypoxanthine [extracellular space] <=> Hypoxanthine [periplasm] | several | - | - | -
Hypoxanthine transport irreversible, periplasmatic | Hypoxanthine [periplasm] => Hypoxanthine [cytosol] | several | - | - | -
proton diffusion extracellular to periplasm | H+ [extracellular space] <=> H+ [periplasm] | several | - | - | -
L-Idonate diffusion extracellular to periplasm | L-Idonate [extracellular space] <=> L-Idonate [periplasm] | several | - | - | -
L-idonate transport via proton symport, reversible, periplasmatic | H+ [periplasm] + L-Idonate [periplasm] <=> H+ [cytosol] + L-Idonate [cytosol] | several | 3.6.3 | - | -
L-isoleucine diffusion extracellular to periplasm | L-isoleucine [extracellular space] <=> L-isoleucine [periplasm] | several | - | - | -
L-isoleucine transport via ABC system, periplasmatic | ATP [cytosol] + H2O [cytosol] + L-isoleucine [periplasm] => ADP [cytosol] + H+ [cytosol] + L-isoleucine [cytosol] + phosphate [cytosol] | several | - | - | -
L-isoleucine reversible transport via proton symport, periplasmatic | H+ [periplasm] + L-isoleucine [periplasm] <=> H+ [cytosol] + L-isoleucine [cytosol] | several | - | - | -
indole-3-acetate diffusion extracellular to periplasm | indole-3-acetate [extracellular space] <=> indole-3-acetate [periplasm] | several | - | - | -
Indole-3-acetate transport in via proton symport reversible, periplasmatic | H+ [periplasm] + indole-3-acetate [periplasm] <=> H+ [cytosol] + indole-3-acetate [cytosol] | several | - | - | -
Indole diffusion extracellular to periplasm | Indole [extracellular space] <=> Indole [periplasm] | several | - | - | -
Indole transport via proton symport, reversible, periplasmatic | H+ [periplasm] + Indole [periplasm] <=> H+ [cytosol] + Indole [cytosol] | several | - | - | -
Inosine diffusion extracellular to periplasm | Inosine [extracellular space] <=> Inosine [periplasm] | several | - | - | -
Inosine Transport in via Proton Symport, Reversible, periplasmatic | H+ [periplasm] + Inosine [periplasm] <=> H+ [cytosol] + Inosine [cytosol] | several | - | - | -
Isethionic acid diffusion extracellular to periplasm | Isethionic acid [extracellular space] <=> Isethionic acid [periplasm] | several | - | - | -
isethionate transport via ABC system, periplasmatic | ATP [cytosol] + H2O [cytosol] + Isethionic acid [periplasm] => ADP [cytosol] + H+ [cytosol] + Isethionic acid [cytosol] + phosphate [cytosol] | several | - | - | -
potassium diffusion extracellular to periplasm | potassium [extracellular space] <=> potassium [periplasm] | several | - | - | -
potassium transport via uniport reversible (facilitated diffusion), periplasmatic | potassium [periplasm] <=> potassium [cytosol] | several | - | - | -
potassium proton antiporter irreversible, periplasmatic | H+ [periplasm] + potassium [cytosol] => H+ [cytosol] + potassium [periplasm] | several | - | - | -
D-lactate diffusion extracellular to periplasm | D-lactate [extracellular space] <=> D-lactate [periplasm] | several | - | - | -
D-Lactate Transport via Proton Symport, periplasmatic | H+ [periplasm] + D-lactate [periplasm] <=> H+ [cytosol] + D-lactate [cytosol] | several | - | - | -
L-lactate diffusion extracellular to periplasm | L-lactate [extracellular space] <=> L-lactate [periplasm] | several | - | - | -
L-Lactate Reversible Transport via Proton Symport, periplasmatic | H+ [periplasm] + L-lactate [periplasm] <=> H+ [cytosol] + L-lactate [cytosol] | several | - | - | -
Lactose diffusion extracellular to periplasm | Lactose [extracellular space] <=> Lactose [periplasm] | several | - | - | -
lactose transport via ABC system (import), periplasmatic | ATP [cytosol] + H2O [cytosol] + Lactose [periplasm] => ADP [cytosol] + H+ [cytosol] + Lactose [cytosol] + phosphate [cytosol] | several | - | - | -
Lactose transport via proton symport, periplasmatic | H+ [periplasm] + Lactose [periplasm] <=> H+ [cytosol] + Lactose [cytosol] | several | - | - | -
L-cysteate(1-) diffusion extracellular to periplasm | L-cysteate(1-) [extracellular space] <=> L-cysteate(1-) [periplasm] | several | - | - | -
L-cysteate transport via ABC system, periplasmatic | L-cysteate(1-) [periplasm] + ATP [cytosol] + H2O [cytosol] => L-cysteate(1-) [cytosol] + ADP [cytosol] + H+ [cytosol] + phosphate [cytosol] | several | - | - | -
L-leucine diffusion extracellular to periplasm | L-leucine [extracellular space] <=> L-leucine [periplasm] | several | - | - | -
L-leucine transport via ABC system, periplasmatic | ATP [cytosol] + H2O [cytosol] + L-leucine [periplasm] => ADP [cytosol] + H+ [cytosol] + L-leucine [cytosol] + phosphate [cytosol] | several | - | - | -
L-leucine reversible transport via proton symport, periplasmatic | H+ [periplasm] + L-leucine [periplasm] <=> H+ [cytosol] + L-leucine [cytosol] | several | - | - | -
Maltohexaose diffusion extracellular to periplasm | Maltohexaose [extracellular space] <=> Maltohexaose [periplasm] | several | - | - | -
maltohexaose transport via ABC system, periplasmatic | ATP [cytosol] + H2O [cytosol] + Maltohexaose [periplasm] => ADP [cytosol] + H+ [cytosol] + Maltohexaose [cytosol] + phosphate [cytosol] | several | - | - | -
maltotriose diffusion extracellular to periplasm | maltotriose [extracellular space] <=> maltotriose [periplasm] | several | - | - | -
Maltotriose transport via ABC system, periplasmatic | ATP [cytosol] + H2O [cytosol] + maltotriose [periplasm] => ADP [cytosol] + H+ [cytosol] + maltotriose [cytosol] + phosphate [cytosol] | several | 3.6.3 | - | -
Maltose diffusion extracellular to periplasm | Maltose [extracellular space] <=> Maltose [periplasm] | several | - | - | -
maltose transport via ABC system, periplasmatic | ATP [cytosol] + H2O [cytosol] + Maltose [periplasm] => ADP [cytosol] + H+ [cytosol] + Maltose [cytosol] + phosphate [cytosol] | several | 3.6.3.19 | - | -
maltose transport via PEP:Pyr PTS, periplasmatic | Maltose [periplasm] + Phosphoenolpyruvate [cytosol] => Maltose 6-phosphate [cytosol] + Pyruvate [cytosol] | several | - | - | -
(S)-malate(2-) diffusion extracellular to periplasm | L-malate [extracellular space] <=> L-malate [periplasm] | several | - | - | -
Malate transport via proton symport (2 H), periplasmatic | 2 H+ [periplasm] + L-malate [periplasm] => 2 H+ [cytosol] + L-malate [cytosol] | several | - | - | -
D-Mannose 6-phosphate diffusion extracellular to periplasm | D-Mannose 6-phosphate [extracellular space] <=> D-Mannose 6-phosphate [periplasm] | several | - | - | -
Mannose-6-phosphate transport via phosphate antiport, periplasmatic | D-Mannose 6-phosphate [periplasm] + 2 phosphate [cytosol] => D-Mannose 6-phosphate [cytosol] + 2 phosphate [periplasm] | several | - | - | -
mannotriose (beta-1,4) diffusion extracellular to periplasm | mannotriose (beta-1,4) [extracellular space] <=> mannotriose (beta-1,4) [periplasm] | several | - | - | -
mannotriose transport via ABC transporter, periplasmatic | ATP [cytosol] + H2O [cytosol] + mannotriose (beta-1,4) [periplasm] => ADP [cytosol] + H+ [cytosol] + mannotriose (beta-1,4) [cytosol] + phosphate [cytosol] | several | - | - | -
D-Mannose diffusion extracellular to periplasm | D-Mannose [extracellular space] <=> D-Mannose [periplasm] | several | - | - | -
mannose transport via ABC transporter, periplasmatic | ATP [cytosol] + H2O [cytosol] + D-Mannose [periplasm] => ADP [cytosol] + H+ [cytosol] + D-Mannose [cytosol] + phosphate [cytosol] | several | - | - | -
D-mannose transport via PEP:Pyr PTS, periplasmatic | D-Mannose [periplasm] + Phosphoenolpyruvate [cytosol] => D-Mannose 6-phosphate [cytosol] + Pyruvate [cytosol] | several | - | - | -
methanol diffusion extracellular to periplasm | methanol [extracellular space] <=> methanol [periplasm] | several | - | - | -
L-methionyl-L-alanine diffusion extracellular to periplasm | L-methionyl-L-alanine [extracellular space] <=> L-methionyl-L-alanine [periplasm] | several | - | - | -
L-methionyl-L-alanine transport via ABC system, periplasmatic | ATP [cytosol] + H2O [cytosol] + L-methionyl-L-alanine [periplasm] => ADP [cytosol] + H+ [cytosol] + L-methionyl-L-alanine [cytosol] + phosphate [cytosol] | several | - | - | -
L-methionine-R-sulfoxide diffusion extracellular to periplasm | L-methionine-R-sulfoxide [extracellular space] <=> L-methionine-R-sulfoxide [periplasm] | several | - | - | -
L-methionine R-oxide transport via ABC system, periplasmatic | ATP [cytosol] + H2O [cytosol] + L-methionine-R-sulfoxide [periplasm] => ADP [cytosol] + H+ [cytosol] + L-methionine-R-sulfoxide [cytosol] + phosphate [cytosol] | several | - | - | -
L-Methionine Sulfoxide diffusion extracellular to periplasm | L-Methionine Sulfoxide [extracellular space] <=> L-Methionine Sulfoxide [periplasm] | several | - | - | -
L-methionine S-oxide transport via ABC system, periplasmatic | ATP [cytosol] + H2O [cytosol] + L-Methionine Sulfoxide [periplasm] => ADP [cytosol] + H+ [cytosol] + L-Methionine Sulfoxide [cytosol] + phosphate [cytosol] | several | - | - | -
D-Methionine diffusion extracellular to periplasm | D-Methionine [extracellular space] <=> D-Methionine [periplasm] | several | - | - | -
D-methionine transport via ABC system, periplasmatic | ATP [cytosol] + H2O [cytosol] + D-Methionine [periplasm] => ADP [cytosol] + H+ [cytosol] + D-Methionine [cytosol] + phosphate [cytosol] | several | - | - | -
L-methionine diffusion extracellular to periplasm | L-methionine [extracellular space] <=> L-methionine [periplasm] | several | - | - | -
L-methionine transport via ABC system, periplasmatic | ATP [cytosol] + H2O [cytosol] + L-methionine [periplasm] => ADP [cytosol] + H+ [cytosol] + L-methionine [cytosol] + phosphate [cytosol] | several | - | - | -
magnesium diffusion extracellular to periplasm | magnesium [extracellular space] <=> magnesium [periplasm] | several | - | - | -
magnesium transport via ABC system, periplasmatic | ATP [cytosol] + H2O [cytosol] + magnesium [periplasm] => ADP [cytosol] + H+ [cytosol] + magnesium [cytosol] + phosphate [cytosol] | several | - | - | -
magnesium transport in/out via permease (no H+), periplasmatic | magnesium [cytosol] <=> magnesium [periplasm] | several | - | - | -
Menaquinone Secretion/ Uptake (Menaquinone 8), periplasmatic | Menaquinone 8 [cytosol] <=> Menaquinone 8 [periplasm] | several | - | - | -
Menaquinone 8 diffusion extracellular to periplasm | Menaquinone 8 [extracellular space] <=> Menaquinone 8 [periplasm] | several | - | - | -
Mn2+ diffusion extracellular to periplasm | Mn2+ [extracellular space] <=> Mn2+ [periplasm] | several | - | - | -
manganese transport via ABC system, periplasmatic | ATP [cytosol] + H2O [cytosol] + Mn2+ [periplasm] => ADP [cytosol] + H+ [cytosol] + Mn2+ [cytosol] + phosphate [cytosol] | several | - | - | -
manganese transport in via proton symport, periplasmatic | H+ [periplasm] + Mn2+ [periplasm] => H+ [cytosol] + Mn2+ [cytosol] | several | - | - | -
D-Mannitol diffusion extracellular to periplasm | D-Mannitol [extracellular space] <=> D-Mannitol [periplasm] | several | - | - | -
mannitol transport via PEP:Pyr PTS, periplasmatic | D-Mannitol [periplasm] + Phosphoenolpyruvate [cytosol] => D-Mannitol 1-phosphate [cytosol] + Pyruvate [cytosol] | several | - | - | -
3-(n-Morpholino)Propanesulfonic Acid diffusion extracellular to periplasm | 3-(n-Morpholino)Propanesulfonic Acid [extracellular space] <=> 3-(n-Morpholino)Propanesulfonic Acid [periplasm] | several | - | - | -
MOPS transport via ABC system, periplasmatic | ATP [cytosol] + H2O [cytosol] + 3-(n-Morpholino)Propanesulfonic Acid [periplasm] => ADP [cytosol] + H+ [cytosol] + 3-(n-Morpholino)Propanesulfonic Acid [cytosol] + phosphate [cytosol] | several | - | - | -
Menaquinone 7 secretion, periplasmatic | Menaquinone 7 [cytosol] => Menaquinone 7 [periplasm] | several | - | - | -
Menaquinone 7 diffusion extracellular to periplasm | Menaquinone 7 [extracellular space] <=> Menaquinone 7 [periplasm] | several | - | - | -
methanesulfonate diffusion extracellular to periplasm | methanesulfonate [extracellular space] <=> methanesulfonate [periplasm] | several | - | - | -
methanesulfonate transport via ABC system (periplasm), periplasmatic | ATP [cytosol] + H2O [cytosol] + methanesulfonate [periplasm] => ADP [cytosol] + H+ [cytosol] + methanesulfonate [cytosol] + phosphate [cytosol] | several | - | - | -
Transport of Thf, Extracellular , periplasmatic | 5-Methyltetrahydrofolate [cytosol] => 5-Methyltetrahydrofolate [periplasm] | several | - | - | -
Sodium diffusion extracellular to periplasm | Sodium [extracellular space] <=> Sodium [periplasm] | several | - | - | -
Nicotinic acid transport by proton symport reversible, periplasmatic | H+ [cytosol] + Nicotinate [cytosol] <=> H+ [periplasm] + Nicotinate [periplasm] | several | - | - | -
Nicotinate diffusion extracellular to periplasm | Nicotinate [extracellular space] <=> Nicotinate [periplasm] | several | - | - | -
Sodium Proton Antiporter (H:Na Is 1:1), periplasmatic | H+ [periplasm] + Sodium [cytosol] <=> H+ [cytosol] + Sodium [periplasm] | several | - | - | -
Nicotinamide transport by proton symport reversible, periplasmatic | H+ [cytosol] + Nicotinamide [cytosol] <=> H+ [periplasm] + Nicotinamide [periplasm] | several | - | - | -
Nicotinamide diffusion extracellular to periplasm | Nicotinamide [extracellular space] <=> Nicotinamide [periplasm] | several | - | - | -
Transport of Ammonium ion, periplasmatic | Ammonium [periplasm] <=> Ammonium [cytosol] | several | - | - | -
Ammonium diffusion extracellular to periplasm | Ammonium [extracellular space] <=> Ammonium [periplasm] | several | - | - | -
NMN diffusion extracellular to periplasm | NMN [extracellular space] <=> NMN [periplasm] | several | - | - | -
NMN permease, periplasmatic | NMN [periplasm] => NMN [cytosol] | several | - | - | -
Nitrite diffusion extracellular to periplasm | Nitrite [extracellular space] <=> Nitrite [periplasm] | several | - | - | -
nitrite transport in via proton symport, irreversible, periplasmatic | H+ [periplasm] + Nitrite [periplasm] => H+ [cytosol] + Nitrite [cytosol] | several | - | - | -
Nitrate diffusion extracellular to periplasm | Nitrate [extracellular space] <=> Nitrate [periplasm] | several | - | - | -
nitrate transport via ABC system, periplasmatic | ATP [cytosol] + H2O [cytosol] + Nitrate [periplasm] => ADP [cytosol] + H+ [cytosol] + Nitrate [cytosol] + phosphate [cytosol] | several | 3.6.3.26 | - | -
O2 transport in via diffusion, periplasmatic | O2 [periplasm] => O2 [cytosol] | several | - | - | -
O2 diffusion extracellular to periplasm | O2 [extracellular space] <=> O2 [periplasm] | several | - | - | -
octadecanoate (n-C18:0) diffusion extracellular to periplasm | octadecanoate (n-C18:0) [extracellular space] <=> octadecanoate (n-C18:0) [periplasm] | several | - | - | -
Octadecanoate transport via proton symport, periplasmatic | H+ [periplasm] + octadecanoate (n-C18:0) [periplasm] => H+ [cytosol] + octadecanoate (n-C18:0) [cytosol] | several | - | - | -
phenylacetate diffusion extracellular to periplasm | phenylacetate [extracellular space] <=> phenylacetate [periplasm] | several | - | - | -
phenylacetate transport in via proton symporter, periplasmatic | H+ [periplasm] + phenylacetate [periplasm] <=> H+ [cytosol] + phenylacetate [cytosol] | several | - | - | -
Lead diffusion extracellular to periplasm | Lead [extracellular space] <=> Lead [periplasm] | several | - | - | -
Lead (Pb+2) ABC transporter, periplasmatic | ATP [cytosol] + H2O [cytosol] + Lead [cytosol] => ADP [cytosol] + H+ [cytosol] + Lead [periplasm] + phosphate [cytosol] | several | - | - | -
Protoheme diffusion extracellular to periplasm | Protoheme [extracellular space] <=> Protoheme [periplasm] | several | - | - | -
Heme transport via ABC system, periplasmatic | ATP [cytosol] + H2O [cytosol] + Protoheme [periplasm] => ADP [cytosol] + H+ [cytosol] + Protoheme [cytosol] + phosphate [cytosol] | several | - | - | -
L-phenylalanine diffusion extracellular to periplasm | L-phenylalanine [extracellular space] <=> L-phenylalanine [periplasm] | several | - | - | -
L-phenylalanine reversible transport via proton symport, periplasmatic | H+ [periplasm] + L-phenylalanine [periplasm] <=> H+ [cytosol] + L-phenylalanine [cytosol] | several | - | - | -
phosphate transport via ABC system, periplasmatic | ATP [cytosol] + H2O [cytosol] + phosphate [periplasm] => ADP [cytosol] + H+ [cytosol] + 2 phosphate [cytosol] | several | - | - | -
PIt6b irreversible, periplasmatic | H+ [periplasm] + phosphate [periplasm] => H+ [cytosol] + phosphate [cytosol] | several | - | - | -
PIt7ir, periplasmatic | 3 Sodium [periplasm] + phosphate [periplasm] => 3 Sodium [cytosol] + phosphate [cytosol] | several | - | - | -
hydrogenphosphate diffusion extracellular to periplasm | phosphate [extracellular space] <=> phosphate [periplasm] | several | - | - | -
(R)-Pantothenate diffusion extracellular to periplasm | (R)-Pantothenate [extracellular space] <=> (R)-Pantothenate [periplasm] | several | - | - | -
Pantothenate sodium symporter, periplasmatic | Sodium [periplasm] + (R)-Pantothenate [periplasm] => Sodium [cytosol] + (R)-Pantothenate [cytosol] | several | - | - | -
Propionate transport via proton symport reversible, periplasmatic | H+ [cytosol] + Propionate [cytosol] <=> H+ [periplasm] + Propionate [periplasm] | several | - | - | -
propionate diffusion extracellular to periplasm | Propionate [extracellular space] <=> Propionate [periplasm] | several | - | - | -
Diphosphate export via proton symport, periplasmatic | H+ [cytosol] + Diphosphate [cytosol] => H+ [periplasm] + Diphosphate [periplasm] | several | - | - | -
Diphosphate diffusion extracellular to periplasm | Diphosphate [extracellular space] <=> Diphosphate [periplasm] | several | - | - | -
Phenylpropanoate diffusion extracellular to periplasm | Phenylpropanoate [extracellular space] <=> Phenylpropanoate [periplasm] | several | - | - | -
3-phenylpropionate transport via proton symport, reversible, periplasmatic | H+ [periplasm] + Phenylpropanoate [periplasm] <=> H+ [cytosol] + Phenylpropanoate [cytosol] | several | - | - | -
L-proline diffusion extracellular to periplasm | L-proline [extracellular space] <=> L-proline [periplasm] | several | - | - | -
Transport of Proline via Pat4, periplasmatic | L-proline [periplasm] <=> L-proline [cytosol] | several | - | - | -
L-proline transport via ABC system, periplasmatic | ATP [cytosol] + H2O [cytosol] + L-proline [periplasm] => ADP [cytosol] + H+ [cytosol] + phosphate [cytosol] + L-proline [cytosol] | several | - | - | -
L proline transport in via proton symport, periplasmatic | H+ [periplasm] + L-proline [periplasm] => H+ [cytosol] + L-proline [cytosol] | several | - | - | -
Na+/Proline-L Symporter, periplasmatic | Sodium [periplasm] + L-proline [periplasm] => Sodium [cytosol] + L-proline [cytosol] | several | - | - | -
Pyridoxamine diffusion extracellular to periplasm | Pyridoxamine [extracellular space] <=> Pyridoxamine [periplasm] | several | - | - | -
Pyridoxamine transport via ECF transporter, periplasmatic | ATP [cytosol] + H2O [cytosol] + Pyridoxamine [periplasm] => ADP [cytosol] + H+ [cytosol] + phosphate [cytosol] + Pyridoxamine [cytosol] | several | - | - | -
Pyridoxine diffusion extracellular to periplasm | Pyridoxine [extracellular space] <=> Pyridoxine [periplasm] | several | - | - | -
Pyridoxine transport via ECF transporter, periplasmatic | ATP [cytosol] + H2O [cytosol] + Pyridoxine [periplasm] => ADP [cytosol] + H+ [cytosol] + phosphate [cytosol] + Pyridoxine [cytosol] | several | - | - | -
Pyridoxal diffusion extracellular to periplasm | Pyridoxal [extracellular space] <=> Pyridoxal [periplasm] | several | - | - | -
Pyridoxal transport via ECF transporter, periplasmatic | ATP [cytosol] + H2O [cytosol] + Pyridoxal [periplasm] => ADP [cytosol] + H+ [cytosol] + phosphate [cytosol] + Pyridoxal [cytosol] | several | - | - | -
Ubiquinone-8 diffusion extracellular to periplasm | Ubiquinone-8 [extracellular space] <=> Ubiquinone-8 [periplasm] | several | - | - | -
Riboflavin diffusion extracellular to periplasm | Riboflavin [extracellular space] <=> Riboflavin [periplasm] | several | - | - | -
riboflavin transport in via proton symport reversible, periplasmatic | H+ [periplasm] + Riboflavin [periplasm] <=> H+ [cytosol] + Riboflavin [cytosol] | several | - | - | -
D-ribose diffusion extracellular to periplasm | D-ribose [extracellular space] <=> D-ribose [periplasm] | several | - | - | -
D-ribose transport via ABC system, periplasmatic | ATP [cytosol] + H2O [cytosol] + D-ribose [periplasm] => ADP [cytosol] + H+ [cytosol] + phosphate [cytosol] + D-ribose [cytosol] | several | 3.6.3.17 | - | -
D-ribose transport out via ABC system, periplasmatic | ATP [cytosol] + H2O [cytosol] + D-ribose [cytosol] => ADP [cytosol] + H+ [cytosol] + phosphate [cytosol] + D-ribose [periplasm] | several | - | - | -
L-Rhamnose diffusion extracellular to periplasm | L-Rhamnose [extracellular space] <=> L-Rhamnose [periplasm] | several | - | - | -
L-rhamnose transport via proton symport, periplasmatic | H+ [periplasm] + L-Rhamnose [periplasm] <=> H+ [cytosol] + L-Rhamnose [cytosol] | several | - | - | -
Salicin diffusion extracellular to periplasm | Salicin [extracellular space] <=> Salicin [periplasm] | several | - | - | -
salicin transport via PEP:Pyr PTS, periplasmatic | Phosphoenolpyruvate [cytosol] + Salicin [periplasm] => Pyruvate [cytosol] + Salicin 6-phosphate [cytosol] | several | - | - | -
D-glucitol diffusion extracellular to periplasm | D-glucitol [extracellular space] <=> D-glucitol [periplasm] | several | - | - | -
D sorbitol transport via PEPPyr PTS, periplasmatic | Phosphoenolpyruvate [cytosol] + D-glucitol [periplasm] => Pyruvate [cytosol] + D-Sorbitol 6-phosphate [cytosol] | several | - | - | -
D-serine diffusion extracellular to periplasm | D-serine [extracellular space] <=> D-serine [periplasm] | several | - | - | -
d_Serine transport via proton symport, periplasmatic | H+ [periplasm] + D-serine [periplasm] <=> H+ [cytosol] + D-serine [cytosol] | several | - | - | -
L-serine diffusion extracellular to periplasm | L-serine [extracellular space] <=> L-serine [periplasm] | several | - | - | -
L-serine reversible transport via proton symport, periplasmatic | H+ [periplasm] + L-serine [periplasm] <=> H+ [cytosol] + L-serine [cytosol] | several | - | - | -
Siroheme diffusion extracellular to periplasm | Siroheme [extracellular space] <=> Siroheme [periplasm] | several | - | - | -
Siroheme transport via ABC system, periplasmatic | ATP [cytosol] + H2O [cytosol] + Siroheme [periplasm] => ADP [cytosol] + H+ [cytosol] + phosphate [cytosol] + Siroheme [cytosol] | several | - | - | -
sulfate diffusion extracellular to periplasm | sulfate [extracellular space] <=> sulfate [periplasm] | several | - | - | -
sulfate transport in via proton symport, periplasmatic | H+ [periplasm] + sulfate [periplasm] <=> H+ [cytosol] + sulfate [cytosol] | several | - | - | -
sulfate transport via ABC system, periplasmatic | ATP [cytosol] + H2O [cytosol] + sulfate [periplasm] => ADP [cytosol] + H+ [cytosol] + phosphate [cytosol] + sulfate [cytosol] | several | 3.6.3.25 | - | -
Spermidine diffusion extracellular to periplasm | Spermidine [extracellular space] <=> Spermidine [periplasm] | several | - | - | -
spermidine transport via ABC system, periplasmatic | ATP [cytosol] + H2O [cytosol] + Spermidine [periplasm] => ADP [cytosol] + H+ [cytosol] + phosphate [cytosol] + Spermidine [cytosol] | several | 3.6.3.31 | - | -
Sucrose diffusion extracellular to periplasm | Sucrose [extracellular space] <=> Sucrose [periplasm] | several | - | - | -
sucrose transport via PEP:Pyr PTS, periplasmatic | Phosphoenolpyruvate [cytosol] + Sucrose [periplasm] => Pyruvate [cytosol] + Sucrose 6-phosphate [cytosol] | several | - | - | -
sulfoacetate diffusion extracellular to periplasm | sulfoacetate [extracellular space] <=> sulfoacetate [periplasm] | several | - | - | -
sulfoacetate transport via ABC system, periplasmatic | ATP [cytosol] + H2O [cytosol] + sulfoacetate [periplasm] => ADP [cytosol] + H+ [cytosol] + phosphate [cytosol] + sulfoacetate [cytosol] | several | - | - | -
D-Tagaturonate diffusion extracellular to periplasm | D-Tagaturonate [extracellular space] <=> D-Tagaturonate [periplasm] | several | - | - | -
D-Tagaturonate transport via ABC system, periplasmatic | ATP [cytosol] + H2O [cytosol] + D-Tagaturonate [periplasm] => ADP [cytosol] + H+ [cytosol] + phosphate [cytosol] + D-Tagaturonate [cytosol] | several | - | - | -
Taurine diffusion extracellular to periplasm | Taurine [extracellular space] <=> Taurine [periplasm] | several | - | - | -
taurine transport via ABC system, periplasmatic | ATP [cytosol] + H2O [cytosol] + Taurine [periplasm] => ADP [cytosol] + H+ [cytosol] + phosphate [cytosol] + Taurine [cytosol] | several | 3.6.3.36 | - | -
Tetrahydrofolate secretion, periplasmatic | 5,6,7,8-Tetrahydrofolate [cytosol] => 5,6,7,8-Tetrahydrofolate [periplasm] | several | - | - | -
5,6,7,8-Tetrahydrofolate diffusion extracellular to periplasm | 5,6,7,8-Tetrahydrofolate [extracellular space] <=> 5,6,7,8-Tetrahydrofolate [periplasm] | several | - | - | -
Thiamin diffusion extracellular to periplasm | Thiamin [extracellular space] <=> Thiamin [periplasm] | several | - | - | -
thiamine transport via ABC system, periplasmatic | ATP [cytosol] + H2O [cytosol] + Thiamin [periplasm] => ADP [cytosol] + H+ [cytosol] + phosphate [cytosol] + Thiamin [cytosol] | several | - | - | -
Thiamine Transport in via Proton Antiport, periplasmatic | H+ [cytosol] + Thiamin [periplasm] <=> H+ [periplasm] + Thiamin [cytosol] | several | - | - | -
L-threonine diffusion extracellular to periplasm | L-threonine [extracellular space] <=> L-threonine [periplasm] | several | - | - | -
L-threonine reversible transport via proton symport, periplasmatic | H+ [periplasm] + L-threonine [periplasm] <=> H+ [cytosol] + L-threonine [cytosol] | several | - | - | -
Thymidine diffusion extracellular to periplasm | Thymidine [extracellular space] <=> Thymidine [periplasm] | several | - | - | -
Thymidine Transport in via Proton Symport Reversible, periplasmatic | H+ [periplasm] + Thymidine [periplasm] <=> H+ [cytosol] + Thymidine [cytosol] | several | - | - | -
Trimethylamine N-oxide diffusion extracellular to periplasm | Trimethylamine N-oxide [extracellular space] <=> Trimethylamine N-oxide [periplasm] | several | - | - | -
trimethylamine diffusion extracellular to periplasm | trimethylamine [extracellular space] <=> trimethylamine [periplasm] | several | - | - | -
Trehalose diffusion extracellular to periplasm | Trehalose [extracellular space] <=> Trehalose [periplasm] | several | - | - | -
trehalose transport via PEP:Pyr PTS, periplasmatic | Phosphoenolpyruvate [cytosol] + Trehalose [periplasm] => Pyruvate [cytosol] + alpha,alpha-Trehalose 6-phosphate [cytosol] | several | 2.7.1.69 | - | -
L-tryptophan diffusion extracellular to periplasm | L-tryptophan [extracellular space] <=> L-tryptophan [periplasm] | several | - | - | -
L-tryptophan reversible transport via proton symport, periplasmatic | H+ [periplasm] + L-tryptophan [periplasm] <=> H+ [cytosol] + L-tryptophan [cytosol] | several | - | - | -
thiosulfate(2-) diffusion extracellular to periplasm | thiosulfate(2-) [extracellular space] <=> thiosulfate(2-) [periplasm] | several | - | - | -
thiosulfate transport via ABC system, periplasmatic | ATP [cytosol] + H2O [cytosol] + thiosulfate(2-) [periplasm] => ADP [cytosol] + H+ [cytosol] + phosphate [cytosol] + thiosulfate(2-) [cytosol] | several | 3.6.3.25 | - | -
tetradecanoate (n-C14:0) diffusion extracellular to periplasm | tetradecanoate (n-C14:0) [extracellular space] <=> tetradecanoate (n-C14:0) [periplasm] | several | - | - | -
Tetradecanoate transport via proton symport, periplasmatic | H+ [periplasm] + tetradecanoate (n-C14:0) [periplasm] => H+ [cytosol] + tetradecanoate (n-C14:0) [cytosol] | several | - | - | -
L-tyrosine diffusion extracellular to periplasm | L-tyrosine [extracellular space] <=> L-tyrosine [periplasm] | several | - | - | -
L-tyrosine reversible transport via proton symport, periplasmatic | H+ [periplasm] + L-tyrosine [periplasm] <=> H+ [cytosol] + L-tyrosine [cytosol] | several | - | - | -
uracil diffusion extracellular to periplasm | uracil [extracellular space] <=> uracil [periplasm] | several | - | - | -
uracil transport in via proton symport, periplasmatic | H+ [periplasm] + uracil [periplasm] => H+ [cytosol] + uracil [cytosol] | several | - | - | -
Uridine diffusion extracellular to periplasm | Uridine [extracellular space] <=> Uridine [periplasm] | several | - | - | -
Uridine Transport in via Proton Symport Reversible, periplasmatic | H+ [periplasm] + Uridine [periplasm] <=> H+ [cytosol] + Uridine [cytosol] | several | - | - | -
L-valine diffusion extracellular to periplasm | L-valine [extracellular space] <=> L-valine [periplasm] | several | - | - | -
L-valine transport via ABC system, periplasmatic | ATP [cytosol] + H2O [cytosol] + L-valine [periplasm] => ADP [cytosol] + H+ [cytosol] + phosphate [cytosol] + L-valine [cytosol] | several | - | - | -
L-valine reversible transport via proton symport, periplasmatic | H+ [periplasm] + L-valine [periplasm] <=> H+ [cytosol] + L-valine [cytosol] | several | - | - | -
Xanthine diffusion extracellular to periplasm | Xanthine [extracellular space] <=> Xanthine [periplasm] | several | - | - | -
xanthine transport in via proton symport, periplasmatic | H+ [periplasm] + Xanthine [periplasm] => H+ [cytosol] + Xanthine [cytosol] | several | - | - | -
xanthosine diffusion extracellular to periplasm | xanthosine [extracellular space] <=> xanthosine [periplasm] | several | - | - | -
Xanthosine transport via proton symport (periplasm), periplasmatic | H+ [periplasm] + xanthosine [periplasm] <=> H+ [cytosol] + xanthosine [cytosol] | several | - | - | -
aldehydo-D-xylose diffusion extracellular to periplasm | aldehydo-D-xylose [extracellular space] <=> aldehydo-D-xylose [periplasm] | several | - | - | -
D-xylose transport via ABC system, periplasmatic | ATP [cytosol] + H2O [cytosol] + aldehydo-D-xylose [periplasm] => ADP [cytosol] + H+ [cytosol] + phosphate [cytosol] + aldehydo-D-xylose [cytosol] | several | - | - | -
D-Xylose Reversible Transport, periplasmatic | aldehydo-D-xylose [periplasm] <=> aldehydo-D-xylose [cytosol] | several | - | - | -
Zinc diffusion extracellular to periplasm | Zinc [extracellular space] <=> Zinc [periplasm] | several | - | - | -
zinc transport via ABC system, periplasmatic | ATP [cytosol] + H2O [cytosol] + Zinc [periplasm] => ADP [cytosol] + H+ [cytosol] + phosphate [cytosol] + Zinc [cytosol] | several | 3.6.3.5 | - | -

Subsystem: Transport, periplasmatic